A KEGG organism pathway
Organism: Dipodomys spectabilis (banner-tailed kangaroo rat) (Eukaryotes > Animals > Mammals > Rodents)
Derived from the reference map by orthology, which does not show that the pathway is active here.

[Interactions and regulation (reference wiring, genes placed by orthology)]
* Ultra-long-chain omega-hydroxy fatty acid binds the complex of Krt6a group (Krt6a, Krt84, Krt82, Krt5, Krt7, Krt85, Krt74, Krt71, Krt1, Krt2, Krt83, Krt80, Krt4, Krt79, Krt8, Krt78, 122098348 [KRT2], 122098359 [KRT2], 122098360 [KRT2], 122098361 [KRT2], 122098364 [KRT2], 122098371 [KRT2], 122098374 [KRT2], 122098375 [KRT2], 122098380 [KRT2], 122098389 [KRT2], 122098390 [KRT2], 122098392 [KRT2]) + Dsg1 group (Dsg1, Dsg2, Dsg3, Dsg4).

[Genes]
* Sptlc1 (122113784): serine palmitoyltransferase 1 isoform X1 [K00654; EC 2.3.1.50]
* Sptlc2 (122118674): serine palmitoyltransferase 2 [K00654; EC 2.3.1.50]
* Sptlc3 (122120369): serine palmitoyltransferase 3 [K00654; EC 2.3.1.50]
* Ugcg (122122040): ceramide glucosyltransferase [K00720; EC 2.4.1.80]
* Gba1 (122109271): lysosomal acid glucosylceramidase isoform X1 [K01201; EC 3.2.1.45]
* Furin (122099997): furin [K01349; EC 3.4.21.75]
* Capn1 (122104935): calpain-1 catalytic subunit isoform X1 [K01367; EC 3.4.22.52]
* Blmh (122118621): bleomycin hydrolase [K01372; EC 3.4.22.40]
* Padi2 (122099122): protein-arginine deiminase type-2 [K01481; EC 3.5.3.15]
* Padi3 (122099157): protein-arginine deiminase type-3 [K01481; EC 3.5.3.15]
* Padi1 (122099161): protein-arginine deiminase type-1 [K01481; EC 3.5.3.15]
* Padi6 (122099167): protein-arginine deiminase type-6 isoform X1 [K01481; EC 3.5.3.15]
* Hal (122119230): histidine ammonia-lyase [K01745; EC 4.3.1.3]
* Ppp2r1b (122110283): serine/threonine-protein phosphatase 2A 65 kDa regulatory subunit A beta isoform [K03456]
* 122110678: serine/threonine-protein phosphatase 2A 65 kDa regulatory subunit A alpha isoform [K03456]
* 122125515: LOW QUALITY PROTEIN: serine/threonine-protein phosphatase 2A 65 kDa regulatory subunit A alpha isoform-like [K03456]
* 122125518: serine/threonine-protein phosphatase 2A 65 kDa regulatory subunit A alpha isoform-like [K03456]
* 122125535: serine/threonine-protein phosphatase 2A 65 kDa regulatory subunit A alpha isoform-like [K03456]
* 122125543: LOW QUALITY PROTEIN: serine/threonine-protein phosphatase 2A 65 kDa regulatory subunit A alpha isoform-like [K03456]
* 122125547: LOW QUALITY PROTEIN: serine/threonine-protein phosphatase 2A 65 kDa regulatory subunit A alpha isoform-like [K03456]
* Ppp2r2c (122099750): protein phosphatase 2, regulatory subunit B, gamma [K04354]
* Ppp2r2d (122101842): serine/threonine-protein phosphatase 2A 55 kDa regulatory subunit B delta isoform isoform X1 [K04354]
* Ppp2r2b (122118146): serine/threonine-protein phosphatase 2A 55 kDa regulatory subunit B beta isoform [K04354]
* Ppp2r2a (122123494): serine/threonine-protein phosphatase 2A 55 kDa regulatory subunit B alpha isoform [K04354]
* 122106294: serine/threonine-protein phosphatase 2A catalytic subunit beta isoform-like [K04382; EC 3.1.3.16]
* 122106295: serine/threonine-protein phosphatase 2A catalytic subunit beta isoform-like [K04382; EC 3.1.3.16]
* Ppp2ca (122115382): serine/threonine-protein phosphatase 2A catalytic subunit alpha isoform [K04382; EC 3.1.3.16]
* Ppp2cb (122126971): serine/threonine-protein phosphatase 2A catalytic subunit beta isoform [K04382; EC 3.1.3.16]
* Casp14 (122100331): caspase-14 [K04401; EC 3.4.22.-]
* Kdsr (122119436): 3-ketodihydrosphingosine reductase [K04708; EC 1.1.1.102]
* Tgm1 (122113406): protein-glutamine gamma-glutamyltransferase K [K05619; EC 2.3.2.13]
* Tgm3 (122120389): protein-glutamine gamma-glutamyltransferase E [K05620; EC 2.3.2.13]
* Tgm5 (122114471): protein-glutamine gamma-glutamyltransferase 5 isoform X1 [K05622; EC 2.3.2.13]
* Abca12 (122107421): glucosylceramide transporter ABCA12 isoform X1 [K05646]
* Tjp1 (122123949): tight junction protein ZO-1 isoform X1 [K05701]
* Cldn18 (122095300): LOW QUALITY PROTEIN: claudin-18 [K06087]
* Cldn5 (122095909): claudin-5 [K06087]
* Cldn16 (122098163): claudin-16 isoform X1 [K06087]
* Cldn1 (122099202): claudin-1 [K06087]
* Cldn7 (122100408): claudin-7 [K06087]
* Cldn8 (122105691): claudin-8 [K06087]
* Cldn17 (122105695): claudin-17 [K06087]
* Cldn11 (122107236): claudin-11 [K06087]
* Cldn19 (122107803): claudin-19 [K06087]
* Cldn10 (122110173): claudin-10 isoform X1 [K06087]
* Cldn25 (122110218): putative claudin-25 [K06087]
* Cldn12 (122111831): claudin-12 [K06087]
* Cldn15 (122113535): claudin-15 [K06087]
* Cldn14 (122114279): claudin-14 [K06087]
* Cldn4 (122114835): claudin-4 [K06087]
* Cldn3 (122114878): claudin-3 [K06087]
* 122115544: claudin-34-like [K06087]
* 122115547: claudin-34-like [K06087]
* Cldn2 (122116373): claudin-2 [K06087]
* Cldn9 (122123832): claudin-9 [K06087]
* Cldn6 (122123872): claudin-6 [K06087]
* Cldn22 (122125415): claudin-22 [K06087]
* Cldn23 (122127017): claudin-23 [K06087]
* Cldn24 (122127100): putative claudin-24 [K06087]
* Cldn20 (122127551): claudin-20 [K06087]
* Ocln (122117361): occludin [K06088]
* Col4a3 (122107363): collagen alpha-3(IV) chain [K06237]
* Col4a4 (122107567): collagen alpha-4(IV) chain [K06237]
* Col4a6 (122116362): collagen alpha-6(IV) chain [K06237]
* Col4a5 (122116370): collagen alpha-5(IV) chain isoform X1 [K06237]
* Col4a1 (122122732): collagen alpha-1(IV) chain [K06237]
* Col4a2 (122122758): collagen alpha-2(IV) chain [K06237]
* Lama3 (122104384): laminin subunit alpha-3 isoform X1 [K06240]
* Lama5 (122125001): laminin subunit alpha-5 [K06240]
* Lamb3 (122109580): laminin subunit beta-3 [K06244]
* Lamc2 (122103934): laminin subunit gamma-2 [K06246]
* Itga6 (122120069): integrin alpha-6 isoform X1 [K06485]
* Itgb4 (122094922): integrin beta-4 [K06525]
* Dsg1 (122104417): desmoglein-1 [K07596]
* Dsg2 (122104323): desmoglein-2 [K07597]
* Dsg3 (122104332): desmoglein-3 [K07598]
* Dsg4 (122104254): LOW QUALITY PROTEIN: desmoglein-4 [K07599]
* Dsc1 (122104349): desmocollin-1 [K07600]
* Col17a1 (122115840): collagen type XVII alpha [K07603]
* Krt39 (122100214): keratin, type I cytoskeletal 39 [K07604]
* Krt26 (122100238): keratin, type I cytoskeletal 26 [K07604]
* Krt24 (122100246): keratin, type I cytoskeletal 24 [K07604]
* Krt9 (122102366): keratin, type I cytoskeletal 9 [K07604]
* 122102367: keratin, type I cytoskeletal 15 isoform X1 [K07604]
* Krt35 (122102381): keratin, type I cuticular Ha5 isoform X1 [K07604]
* 122102396: keratin, type I cuticular Ha2 [K07604]
* 122102405: keratin, type I cytoskeletal 42 [K07604]
* 122102413: keratin, type I cytoskeletal 17 isoform X1 [K07604]
* Krt20 (122102427): keratin, type I cytoskeletal 20 [K07604]
* 122102432: keratin, type I cuticular Ha6 [K07604]
* Krt23 (122102439): keratin, type I cytoskeletal 23 [K07604]
* 122102446: keratin, type I cuticular Ha1 [K07604]
* Krt40 (122102453): keratin, type I cytoskeletal 40 [K07604]
* Krt19 (122102461): keratin, type I cytoskeletal 19 [K07604]
* 122102466: keratin, type I cytoskeletal 13 [K07604]
* Krt12 (122102518): keratin, type I cytoskeletal 12 [K07604]
* 122102529: keratin, type I cuticular Ha4 [K07604]
* 122102540: keratin, type I cuticular Ha3-I-like [K07604]
* 122102589: keratin, type I cuticular Ha3-I [K07604]
* 122102814: keratin, type I cytoskeletal 14 [K07604]
* Krt10 (122103260): keratin, type I cytoskeletal 10 [K07604]
* Krt27 (122103318): keratin, type I cytoskeletal 27 [K07604]
* Krt28 (122103319): keratin, type I cytoskeletal 28 [K07604]
* Krt25 (122103328): keratin, type I cytoskeletal 25 [K07604]
* Krt18 (122124125): keratin, type I cytoskeletal 18 [K07604]
* 122098348: keratin, type II cytoskeletal 2 oral-like [K07605]
* Krt6a (122098356): keratin, type II cytoskeletal 6A isoform X1 [K07605]
* Krt84 (122098358): keratin, type II cuticular Hb4 [K07605]
* 122098359: keratin, type II cytoskeletal 6A-like isoform X1 [K07605]
* 122098360: keratin, type II cytoskeletal 75 [K07605]
* 122098361: keratin, type II cytoskeletal 5-like [K07605]
* Krt82 (122098362): keratin, type II cuticular Hb2 [K07605]
* Krt5 (122098363): keratin, type II cytoskeletal 5 [K07605]
* 122098364: keratin, type II cuticular Hb1 [K07605]
* Krt7 (122098365): keratin, type II cytoskeletal 7 [K07605]
* Krt85 (122098370): keratin, type II cuticular Hb5 isoform X1 [K07605]
* 122098371: keratin, type II cytoskeletal 73 [K07605]
* Krt74 (122098372): keratin, type II cytoskeletal 74 [K07605]
* Krt71 (122098373): keratin, type II cytoskeletal 71 [K07605]
* 122098374: keratin, type II cytoskeletal 72 isoform X1 [K07605]
* 122098375: keratin, type II cuticular Hb6 isoform X1 [K07605]
* Krt1 (122098378): keratin, type II cytoskeletal 1 [K07605]
* 122098380: keratin, type II cytoskeletal 1b-like isoform X1 [K07605]
* Krt2 (122098381): keratin, type II cytoskeletal 2 epidermal [K07605]
* Krt83 (122098382): keratin, type II cuticular Hb3 [K07605]
* Krt80 (122098387): keratin, type II cytoskeletal 80 [K07605]
* 122098389: LOW QUALITY PROTEIN: keratin, type II cytoskeletal 6A-like [K07605]
* 122098390: keratin, type II cuticular Hb5-like [K07605]
* 122098392: keratin, type II cuticular Hb1-like [K07605]
* Krt4 (122124149): keratin, type II cytoskeletal 4 [K07605]
* Krt79 (122124187): keratin, type II cytoskeletal 79 [K07605]
* Krt8 (122124198): keratin, type II cytoskeletal 8 [K07605]
* Krt78 (122124254): keratin, type II cytoskeletal 78 [K07605]
* Alox12b (122100425): arachidonate 12-lipoxygenase (R-type) [K08021; EC 1.13.11.-]
* Prss8 (122096195): prostasin [K08664; EC 3.4.21.-]
* St14 (122122038): suppressor of tumorigenicity 14 protein [K08670; EC 3.4.21.109]
* Pcsk6 (122123961): proprotein convertase subtilisin/kexin type 6 [K08672; EC 3.4.21.-]
* Ephx2 (122123504): bifunctional epoxide hydrolase 2 [K08726; EC 3.3.2.10, 3.1.3.76]
* Slc27a1 (122100840): long-chain fatty acid transport protein 1 [K08745; EC 6.2.1.-]
* Slc27a4 (122109019): long-chain fatty acid transport protein 4 [K08745; EC 6.2.1.-]
* Jup (122103314): junction plakoglobin [K10056]
* Elovl1 (122106217): elongation of very long chain fatty acids protein 1 [K10247; EC 2.3.1.199]
* Elovl4 (122100757): elongation of very long chain fatty acids protein 4 [K10249; EC 2.3.1.199]
* Dsp (122114033): desmoplakin isoform X1 [K10381]
* Dst (122122634): dystonin isoform X1 [K10382]
* Evpl (122128340): envoplakin [K10383]
* Loricrin (122109117): loricrin [K10385]
* Ppl (122123862): periplakin isoform X1 [K10386]
* Pkp1 (122126764): plakophilin-1 [K10387]
* 122098900: plectin isoform X1 [K10388]
* Ppp2r3a (122099862): serine/threonine-protein phosphatase 2A regulatory subunit B'' subunit alpha [K11583]
* 122101223: serine/threonine-protein phosphatase 2A regulatory subunit B'' subunit beta-like [K11583]
* Ppp2r3b (122102886): serine/threonine-protein phosphatase 2A regulatory subunit B'' subunit beta [K11583]
* Ppp2r3c (122106534): serine/threonine-protein phosphatase 2A regulatory subunit B'' subunit gamma [K11583]
* Ppp2r5d (122101491): serine/threonine-protein phosphatase 2A 56 kDa regulatory subunit delta isoform isoform X1 [K11584]
* Ppp2r5b (122104663): serine/threonine-protein phosphatase 2A 56 kDa regulatory subunit beta isoform [K11584]
* Ppp2r5a (122109414): serine/threonine-protein phosphatase 2A 56 kDa regulatory subunit alpha isoform [K11584]
* Ppp2r5e (122110009): serine/threonine-protein phosphatase 2A 56 kDa regulatory subunit epsilon isoform isoform X1 [K11584]
* Ppp2r5c (122122586): serine/threonine-protein phosphatase 2A 56 kDa regulatory subunit gamma isoform isoform X1 [K11584]
* Pkp2 (122106353): plakophilin 2 [K12642]
* Abhd5 (122095704): 1-acylglycerol-3-phosphate O-acyltransferase ABHD5 [K13699; EC 2.3.1.51]
* Col7a1 (122095606): collagen type VII alpha [K16628]
* Pnpla1 (122111147): omega-hydroxyceramide transacylase [K16813; EC 2.3.1.296]
* Gba2 (122122874): non-lysosomal glucosylceramidase [K17108; EC 3.2.1.45]
* 122108818: protein S100-A10-like [K17274]
* S100a10 (122109439): protein S100-A10 [K17274]
* 122100278: cytochrome P450 4F22 [K17731; EC 1.14.14.177]
* Tchh (122109267): trichohyalin [K18626]
* Aloxe3 (122100410): hydroperoxide isomerase ALOXE3 [K18684; EC 4.2.1.152, 5.4.4.7]
* S100a7 (122109120): protein S100-A7 [K21126]
* S100a8 (122109478): protein S100-A8 [K21127]
* S100a9 (122109429): protein S100-A9 [K21128]
* Ephx3 (122100322): epoxide hydrolase 3 isoform X1 [K22368; EC 3.3.2.10]
* Cdsn (122111306): corneodesmosin [K23457]
* S100a1 (122109335): protein S100-A1 [K23758]
* S100a2 (122109539): protein S100-A2 [K23759]
* S100a3 (122109672): protein S100-A3 [K23760]
* 122109671: protein S100-A4 [K23761]
* S100a5 (122109670): protein S100-A5 [K23762]
* S100a6 (122109673): protein S100-A6 [K23764]
* S100a13 (122109334): protein S100-A11/13 [K23765]
* S100a11 (122109480): protein S100-A11/13 [K23765]
* 122109506: protein S100-A12 [K23766]
* S100a14 (122109333): protein S100-A14 [K23767]
* S100a16 (122109385): protein S100-A16 [K23768]
* Tchhl1 (122109268): trichohyalin-like protein 1 [K23769]
* Sdr9c7 (122124074): short-chain dehydrogenase/reductase family 9C member 7 [K24425; EC 1.1.1.-]
* Asprv1 (122110538): retroviral-like aspartic protease 1 [K24552; EC 3.4.23.-]
* Cers3 (122123985): ceramide synthase 3 [K24622; EC 2.3.1.297, 2.3.1.298]
* Ivl (122109258): involucrin [K28330]
* 122109156: late cornified envelope protein 3D-like [K28332]
* 122109261: late cornified envelope protein 1C-like [K28332]
* Kazn (122099138): kazrin [K28344]
* Pkp3 (122095037): plakophilin 3 [K28841]

Name of this pathway: Cornified envelope formation - Dipodomys spectabilis (banner-tailed kangaroo rat)
KEGG pathway dsp04382
Class: Organismal Systems > Development and regeneration
